Organism: Zea mays
Source: MapMan bin assignment (MapMan store resource 537)

Genes assigned to this bin (3):
- LOC100037815 (Proteasome subunit alpha type)
- LOC100191224 (proteasome subunit alpha type)
- LOC100193583 (uncharacterized LOC100193583)

MapMan bin: Protein homeostasis > ubiquitin-proteasome system > 26S proteasome > 20S core particle > alpha-type components > component alpha type-4
Identifier: 19.2.5.1.1.4
Parent bin: Protein homeostasis > ubiquitin-proteasome system > 26S proteasome > 20S core particle > alpha-type components
